EMBL GEMs Lactobacillus odoratitofui DSM 19909 JCM 15043, a genome-scale metabolic model of Lactobacillus odoratitofui DSM 19909 JCM 15043: subsystems with one or two reactions
The model file names no subsystems; reactions are grouped by the subsystem or pathway that their identifiers have in BiGG, VMH, KEGG or MetaCyc, so a group may be only a fragment of its pathway.

Aromatic Compounds Degradation, B Ketoadipate pathway
- Succinyl-CoA + 3-Oxoadipate -> 3-Oxoadipyl-CoA + Succinate in the cytosol. 3-oxoadipate CoA-transferase (EC 2.8.3.6), no gene assigned.

Benzoate degradation
- CoA + 3-Oxoadipyl-CoA -> Acetyl-CoA + Succinyl-CoA in the cytosol. 3-oxoadipyl-CoA thiolase (EC 2.3.1.174), encoded by WP_056946398.1.

Pyruvate Met
- Acetyl phosphate + H2O -> Acetate + H+ + Phosphate in the cytosol. Acylphosphatase (2) (EC 3.6.1.7), encoded by WP_056947746.1.

Nucleotides
- DAMP + DATP <-> 2 DADP in the cytosol. Adenylate kinase (d form), encoded by WP_056948930.1.

Purine metabolism (De novo)
- 5-amino-1-(5-phospho-D-ribosyl)imidazole + ATP + CO2 + H2O -> 5-amino-1-(5-phospho-D-ribosyl)imidazole-4-carboxylate + ADP + 2 H+ + Phosphate in the cytosol. Phosphoribosylaminoimidazole carboxylase  ATP dependent, encoded by WP_054699641.1 and WP_056947522.1.

Amino Acid Metabolism
- L-Alanine + H2O + NAD+ -> H+ + NADH + Ammonium + Pyruvate in the cytosol. L-alanine dehydrogenase (EC 1.4.1.1), encoded by WP_056948948.1.
- N2-Acetyl-L-ornithine + L-Glutamate <-> N-Acetyl-L-glutamate + Ornithine in the cytosol. Ornithine transacetylase (EC 2.3.1.35), encoded by WP_056948318.1 or WP_056948393.1.

Glycerolipid metabolism
- D-Glyceraldehyde + H+ + NADPH -> Glycerol + NADP+ in the cytosol. Alcohol dehydrogenase  glycerol  NADP (EC 1.1.1.72), encoded by WP_054700281.1 or WP_056948608.1.
- ATP + Dihydroxyacetone -> ADP + Dihydroxyacetone phosphate + H+ in the cytosol. Dihydroxyacetone kinase (EC 2.7.1.29), encoded by WP_056946784.1.

Redox Metabolism
- Formaldehyde + H2O + NAD+ -> Formate + 2 H+ + NADH in the cytosol. Aldehyde dehydrogenase  formaldehyde  NAD (EC 1.2.1.46), encoded by WP_054699770.1.

Phenylalanine, tyrosine and tryptophan biosynthesis
- Chorismate + Ammonium -> Anthranilate + H+ + H2O + Pyruvate in the cytosol. Anthranilate synthase 2 (EC 4.1.3.27), encoded by WP_054699022.1 and WP_056947365.1.

ARG transport
- Ornithine [cytosol] + L-Arginine [extracellular space] <-> L-Arginine [cytosol] + Ornithine [extracellular space]. Arginine/ornithine antiporter, encoded by WP_054701185.1.

Aromatic Compound degradation
- NAD+ + Benzyl alcohol <-> H+ + NADH + Benzaldehyde in the cytosol. Benzyl alcohol dehydrogenase (EC 1.1.1.90), encoded by WP_056948660.1.
- H2O + NAD+ + Benzaldehyde -> 2 H+ + NADH + Benzoate in the cytosol. Benzaldehyde dehydrogenase (EC 1.2.1.29), no gene assigned.

Alternate Carbon and Nitrogen source, Amines and Polyamines Metabolism
- H2O + Choline sulfate -> Choline + H+ + Sulfate in the cytosol. CHOLINE-SULFATASE-RXN (EC 3.1.6.6), no gene assigned.

Other Amino Acid Metabolism
- D-Alanine + H2O + O2 -> Hydrogen peroxide + Ammonium + Pyruvate in the cytosol. D amino acid oxidase (EC 1.4.3.3), encoded by WP_056947850.1.

Secondary transporters
- 2-Dehydro-3-deoxy-D-gluconate [extracellular space] + H+ [extracellular space] <-> 2-Dehydro-3-deoxy-D-gluconate [cytosol] + H+ [cytosol]. 2-dehydro-3-deoxy-D-gluconate transport via proton symport, reversible, encoded by WP_056948429.1.
- H+ [extracellular space] + D-Sorbitol [extracellular space] -> H+ [cytosol] + D-Sorbitol [cytosol]. D sorbitol transport in via proton symport, encoded by WP_056947174.1.

Riboflavin metabolism
- GTP + 3 H2O -> Formate + 2 H+ + Diphosphate + 2 5 Diamino 6 hydroxy 4 5 phosphoribosylamino pyrimidine in the cytosol. GTP cyclohydrolase II, encoded by WP_056948495.1.
- H+ + H2O + 2 5 Diamino 6 hydroxy 4 5 phosphoribosylamino pyrimidine -> 5-Amino-6-(5'-phosphoribosylamino)uracil + Ammonium in the cytosol. Diaminohydroxyphosphoribosylaminopyrimidine deaminase, encoded by WP_056948496.1.

Lysine metabolism
- 2-Oxoglutarate + D-Lysine <-> D-Glutamate + 6-Amino-2-oxohexanoate in the cytosol. D Lysine2 oxoglutarate aminotransferase, no gene assigned.
- Pyruvate + D-Lysine <-> D-Alanine + 6-Amino-2-oxohexanoate in the cytosol. D Lysinepyruvate aminotransferase, no gene assigned.

Polyprenyl Metabolism
- Farnesyl diphosphate + 7 Isopentenyl diphosphate -> 7 Diphosphate + All trans Decaprenyl diphosphate in the cytosol. Decaprenyl synthase (EC 2.5.1.91), no gene assigned.
- Isopentenyl diphosphate + All trans Decaprenyl diphosphate -> Diphosphate + Undecaprenyl diphosphate in the cytosol. Undecaprenyl-diphosphate synthase, encoded by WP_056948020.1.

Fatty acid activation
- ATP + CoA + Hexadecanoate (n-C16:0) -> AMP + Palmitoyl-CoA (n-C16:0CoA) + Diphosphate in the cytosol. Fatty acid  CoA ligase  hexadecanoate (EC 6.2.1.3), encoded by WP_056948939.1.

Fatty acid synthesis
- 3 H+ + Malonyl-[acyl-carrier protein] + 2 NADPH + Octadecanoyl-ACP (n-C18:0ACP) -> Acyl carrier protein + CO2 + H2O + 2 NADP+ + Eicosanoyl-ACP (n-C20:0) in the cytosol. Fatty acid biosynthesis (n-C20:0), no gene assigned.

Phosphate and sulfur
- O2 + Taurine + Flavin mononucleotide reduced -> FMN + H+ + H2O + Sulfite + Aminoacetaldehyde in the cytosol. FMN dependent monooxygenase  taurine, no gene assigned.
- 4 H+ + 3 NADPH + Sulfite -> 3 H2O + Hydrogen sulfide + 3 NADP+ in the cytosol. Sulfite reductase  NADPH2 (EC 1.8.1.2), no gene assigned.

Energy Metabolism
- 2 Fe3+ [extracellular space] + Ubiquinol [cytosol] -> 2 Fe2+ [extracellular space] + 2 H+ [extracellular space] + Ubiquinone [cytosol]. Quinon:iron(III) oxidoreductase, no gene assigned.
- FADH2 + 2 NAD+ + Ferredoxin (reduced form 4:2) <-> FAD + 2 NADH + Ferredoxin (oxidized form 4:2) in the cytosol. NAD:FAD oxidoreductase, no gene assigned.

Galactose metabolism
- Alpha-D-Galactose 1-phosphate + H+ + UTP <-> Diphosphate + UDPgalactose in the cytosol. Galactose 1 phosphate uridylyltransferase (EC 2.7.7.64), encoded by WP_056948714.1.
- H2O + Raffinose -> D-Galactose + Sucrose in the cytosol. Raffinose galactohydrolase (EC 3.2.1.22), encoded by WP_054699554.1.

One carbon pool by folate
- 5,6,7,8-Tetrahydrofolate + S Aminomethyldihydrolipoylprotein -> 5,10-Methylenetetrahydrofolate + Ammonium + Dihydrolipolprotein in the cytosol. Glycine cleavage complex (EC 2.1.2.10), no gene assigned.

Calvin cycle/Pentose phosphate pathway
- (R)-S-Lactoylglutathione <-> Reduced glutathione + Methylglyoxal in the cytosol. Glyoxalase I; Ni-dependent (EC 4.4.1.5), no gene assigned.

Glutathione metabolism
- 2 Reduced glutathione + Hydrogen peroxide -> Oxidized glutathione + 2 H2O in the cytosol. Glutathione peridoxase (EC 1.11.1.9), encoded by WP_054699861.1.

Central Metabolism
- Myo-Inositol + NAD+ -> H+ + NADH + 2-Inosose in the cytosol. Inositol 2-dehydrogenase (EC 1.1.1.18), encoded by WP_056948407.1.
- ATP + Phosphate + Pyruvate -> AMP + H+ + Phosphoenolpyruvate + Diphosphate in the cytosol. Pyruvate,phosphate dikinase. (EC 2.7.9.1), encoded by WP_056946818.1.

Starch and sucrose metabolism
- Maltose + Phosphate -> D-Glucose + Beta D Glucose 1 phosphate in the cytosol. Maltose phosphorylase (EC 2.4.1.8), encoded by WP_056947386.1.

Nicotinate and nicotinamide metabolism
- H+ + Nicotinate + 5-Phospho-alpha-D-ribose 1-diphosphate -> Nicotinate D-ribonucleotide + Diphosphate in the cytosol. NAPRTase (EC 2.4.2.11), encoded by WP_056946258.1.

NAD Metabolism
- H2O + NMN -> Phosphate + N Ribosylnicotinamide C11H15N2O5 in the cytosol. Nicotinamide ribonucleotide phosphohydrolase (EC 3.1.3.5), encoded by WP_056949095.1.
- Phosphate + N Ribosylnicotinamide C11H15N2O5 <-> H+ + Nicotinamide + Alpha-D-Ribose 1-phosphate in the cytosol. Purine nucleoside phosphorylase (EC 2.4.2.1), encoded by WP_056946787.1.

Biomass and maintenance functions
- ATP + H2O -> ADP + H+ + Phosphate in the cytosol. Nucleoside-triphosphatase (ATP) (EC 3.6.4.9), encoded by WP_054701054.1 or WP_054702729.1 or WP_056947818.1.
- ATP + H2O -> ADP + H+ + Phosphate in the cytosol. ATP maintenance requirement (EC 3.6.1.15, 3.6.1.3, 3.6.1.5), spontaneous (no gene).

Nitrite metabolism
- Nitrate + Reduced thioredoxin -> H2O + Nitrite + Oxidized thioredoxin in the cytosol. NTRARz, encoded by WP_054699460.1.

Propanoate metabolism
- ATP + Bicarbonate + Propanoyl-CoA -> ADP + H+ + (S)-Methylmalonyl-CoA + Phosphate in the cytosol. Propionyl-CoA carboxylase (EC 6.4.1.3), no gene assigned.

Respiration
- ATP + Diphosphate -> ADP + Inorganic triphosphate in the cytosol. Polyphosphate kinase, encoded by WP_056946520.1.

Vitamins and Cofactor Biosynthesis
- D-4'-Phosphopantothenate + CTP + L-Cysteine -> N-((R)-4-Phosphopantothenoyl)-L-cysteine + CDP + H+ + Phosphate in the cytosol. Phosphopantothenate-cysteine ligase (EC 6.3.2.5), encoded by WP_054700050.1.

Vitamin B6 metabolism
- O2 + Pyridoxine -> Hydrogen peroxide + Pyridoxal in the cytosol. Pyridoxine oxidase (EC 1.4.3.5), encoded by WP_054699046.1.

Fructose and mannose metabolism
- NAD+ + D-Sorbitol -> D-Fructose + H+ + NADH in the cytosol. D sorbitol dehydrogenase  D fructose producing (EC 1.1.1.15), encoded by WP_054699770.1.

Cofactor Metabolism
- Isochorismate + Succinic semialdehyde -> 2-Succinyl-6-hydroxy-2,4-cyclohexadiene-1-carboxylate + Pyruvate in the cytosol. SHCHCS, no gene assigned.

Glycine, serine, alanine, and threonine metabolism
- L-Allo-threonine -> Acetaldehyde + Glycine in the cytosol. L-allo-Threonine Aldolase (EC 4.1.2.5), encoded by WP_056946483.1.
- L-Threonine -> Acetaldehyde + Glycine in the cytosol. Threonine aldolase (EC 4.1.2.5), encoded by WP_056946483.1 or WP_056946907.1.

Thiamine metabolism
- H2O + Thiamin -> 4-Amino-5-hydroxymethyl-2-methylpyrimidine + 4-Methyl-5-(2-hydroxyethyl)-thiazole + H+ in the cytosol. Thiaminase (EC 3.5.99.2), encoded by WP_054700306.1.

Tryptophan metabolism
- 2-Oxoglutarate + L-Tryptophan <-> L-Glutamate + Indolepyruvate in the cytosol. Tryptophan transaminase (EC 2.6.1.27), encoded by WP_056948632.1.

Aminosugar metabolism
- H2O + UDP-N-acetyl-D-glucosamine -> N-Acetyl-D-mannosamine + H+ + UDP in the cytosol. UDP-N-acetyl-D-glucosamine 2-epimerase (Hydrolysis) (EC 5.1.3.7), encoded by WP_056949001.1.